L-leucine degradation in Gossypium barbadense

Class: Amino-acid degradation. Proteins placed by automatic annotation (unreviewed entries).

Sub-pathway: (S)-3-hydroxy-3-methylglutaryl-CoA from 3-isovaleryl-CoA
Step 2 of 3: methylcrotonoyl-CoA carboxylase (EC 6.4.1.4). Genes: ES319_A12G023700v1 (A0A5J5T529)
  3-methylbut-2-enoyl-CoA + hydrogencarbonate + ATP = 3-methyl-(2E)-glutaconyl-CoA + ADP + phosphate + H(+) [RHEA:13589]
